Carnitine biosynthesis in Babjeviella inositovora NRRL Y-12698

Class: Amine and polyamine biosynthesis. Proteins placed by automatic annotation (unreviewed entries).

Member: trimethyllysine dioxygenase (EC 1.14.11.8). Genes: BABINDRAFT_81523 (A0A1E3QZN6)
  N(6),N(6),N(6)-trimethyl-L-lysine + 2-oxoglutarate + O2 = (3S)-3-hydroxy-N(6),N(6),N(6)-trimethyl-L-lysine + succinate + CO2 [RHEA:14181]
